Amoebiasis - Castor canadensis (American beaver)
KEGG pathway ccan05146
Organism: Castor canadensis (American beaver) (Eukaryotes > Animals > Mammals > Rodents)
Projected from a reference pathway through KEGG orthologs, so not all of it need apply to this organism.
Class: Human Diseases > Infectious disease: parasitic

## Interactions and regulation (reference wiring, genes placed by orthology)
Hspb1 indirectly inhibits Nfkb1/Rela.
Gnaq group (Gnaq, Gna11, Gna14, Gna15, 109699980 [GNAQ], 109700025 [GNAQ]) indirectly activates Plcb3/Plcb1/Plcb2.
Plcb3/Plcb1/Plcb2 activates Prkca/Prkcb/Prkcg via Diacylglycerol.
Gnas/Gnal/109692786 [GNAS] indirectly activates Adcy1.
Il1b activates Il1r1/Il1r2.
Il1r1/Il1r2 indirectly activates Nfkb1/Rela.
The complex of Cd14 + Tlr2/Tlr4 indirectly activates Nfkb1/Rela.
Itgb2/Itgam/109702039 [ITGB2] activates Pik3r3 group (Pik3r3, Pik3r1, Pik3cd, Pik3ca, 109682554 [PIK3R1_2_3]).
Pik3r3 group indirectly activates Hydrogen peroxide.
Prdx1 inhibits Hydrogen peroxide.
Serpinb10 group (Serpinb10, Serpinb13, Serpinb9, Serpinb6, 109693405 [SERPINB]) inhibits 109676125 [CTSG].

## Genes
Pik3cd (109681900): phosphatidylinositol 4,5-bisphosphate 3-kinase catalytic subunit delta isoform isoform X1 [K00922; EC 2.7.1.153]
Pik3ca (109689664): phosphatidylinositol 4,5-bisphosphate 3-kinase catalytic subunit alpha isoform isoform X1 [K00922; EC 2.7.1.153]
109676125: cathepsin G-like [K01319; EC 3.4.21.20]
Arg2 (109694517): arginase-2, mitochondrial [K01476; EC 3.5.3.1]
Arg1 (109701361): arginase-1 [K01476; EC 3.5.3.1]
109678444: caspase-3 [K02187; EC 3.4.22.56]
Casp3 (109678454): caspase-3-like [K02187; EC 3.4.22.56]
Nfkb1 (109682963): nuclear factor NF-kappa-B p105 subunit [K02580]
Pik3r3 (109682432): phosphatidylinositol 3-kinase regulatory subunit gamma [K02649]
109682554: phosphatidylinositol 3-kinase regulatory subunit beta [K02649]
Pik3r1 (109694666): phosphatidylinositol 3-kinase regulatory subunit alpha isoform X1 [K02649]
Prkca (109687351): protein kinase C alpha type isoform X1 [K02677; EC 2.7.11.13]
Tnf (109690391): tumor necrosis factor isoform X1 [K03156]
C8a (109676182): complement component C8 alpha chain [K03997]
C8b (109676181): complement component C8 beta chain isoform X1 [K03998]
C8g (109699333): LOW QUALITY PROTEIN: complement component C8 gamma chain [K03999]
C9 (109688336): LOW QUALITY PROTEIN: complement component C9 [K04000]
Prkaca (109681298): cAMP-dependent protein kinase catalytic subunit alpha [K04345; EC 2.7.11.11]
109688701: cAMP-dependent protein kinase catalytic subunit beta [K04345; EC 2.7.11.11]
Prkacb (109688706): cAMP-dependent protein kinase catalytic subunit beta-like [K04345; EC 2.7.11.11]
Il1r1 (109682273): interleukin-1 receptor type 1 isoform X1 [K04386]
Il1r2 (109682276): interleukin-1 receptor type 2 [K04387]
Cd14 (109682106): monocyte differentiation antigen CD14 [K04391]
Hspb1 (109681577): heat shock protein beta-1 [K04455]
Il1b (109701168): interleukin-1 beta isoform X1 [K04519]
Gnas (109692784): guanine nucleotide-binding protein G(s) subunit alpha isoforms XLas isoform X1 [K04632]
109692786: guanine nucleotide-binding protein G(s) subunit alpha [K04632]
Gnal (109696090): guanine nucleotide-binding protein G(olf) subunit alpha [K04633]
109699980: guanine nucleotide-binding protein G(q) subunit alpha [K04634]
Gnaq (109699997): guanine nucleotide-binding protein G(q) subunit alpha [K04634]
109700025: guanine nucleotide-binding protein G(q) subunit alpha [K04634]
Gna11 (109691040): guanine nucleotide-binding protein subunit alpha-11 [K04635]
Gna14 (109699973): guanine nucleotide-binding protein subunit alpha-14 [K04636]
Gna15 (109691041): guanine nucleotide-binding protein subunit alpha-15 [K04637]
Ifng (109676142): interferon gamma [K04687]
Rela (109687142): transcription factor p65 isoform X1 [K04735]
Il6 (109679557): interleukin-6 [K05405]
Il12a (109692199): interleukin-12 subunit alpha [K05406]
Il12b (109677112): interleukin-12 subunit beta [K05425]
Csf2 (109678566): granulocyte-macrophage colony-stimulating factor [K05427]
Il10 (109688365): interleukin-10 [K05443]
109691926: C-X-C motif chemokine 1/2/3 [K05505]
109700067: C-X-C motif chemokine 1/2/3 [K05505]
Lamc1 (109690242): laminin, gamma 1 [K05635]
Lamb1 (109690109): laminin, beta 1 [K05636]
Lama2 (109695361): LOW QUALITY PROTEIN: laminin subunit alpha-2 [K05637]
Lama1 (109703366): laminin subunit alpha-1 isoform X1 [K05637]
Actn1 (109685993): LOW QUALITY PROTEIN: alpha-actinin-1-like [K05699]
Actn4 (109695844): alpha-actinin-4 isoform X1 [K05699]
Vcl (109684404): vinculin [K05700]
109684510: vinculin [K05700]
Fn1 (109697804): fibronectin isoform X1 [K05717]
Ptk2 (109681968): focal adhesion kinase 1 isoform X1 [K05725; EC 2.7.10.2]
Plcb3 (109683285): 1-phosphatidylinositol 4,5-bisphosphate phosphodiesterase beta-3 [K05858; EC 3.1.4.11]
Plcb1 (109684223): 1-phosphatidylinositol 4,5-bisphosphate phosphodiesterase beta-1 [K05858; EC 3.1.4.11]
Plcb2 (109701244): 1-phosphatidylinositol 4,5-bisphosphate phosphodiesterase beta-2 [K05858; EC 3.1.4.11]
Col1a2 (109686230): collagen alpha-2(I) chain [K06236]
Col1a1 (109691407): collagen alpha-1(I) chain [K06236]
Col4a5 (109675075): collagen alpha-5(IV) chain [K06237]
Col4a6 (109675515): collagen alpha-6(IV) chain-like [K06237]
109685428: LOW QUALITY PROTEIN: collagen alpha-6(IV) chain-like [K06237]
Col4a2 (109687712): collagen alpha-2(IV) chain [K06237]
Col4a1 (109687757): collagen alpha-1(IV) chain [K06237]
Col4a4 (109696747): collagen alpha-4(IV) chain [K06237]
Col4a3 (109696748): collagen alpha-3(IV) chain isoform X1 [K06237]
Lama3 (109674257): laminin, alpha 3/5 [K06240]
109675263: laminin, alpha 3/5 [K06240]
Lama5 (109689091): laminin, alpha 3/5 [K06240]
Lama4 (109699573): laminin, alpha 4 [K06241]
Lamb2 (109691976): laminin, beta 2 [K06243]
Lamb3 (109697854): laminin, beta 3 [K06244]
Lamb4 (109701398): laminin, beta 4 [K06245]
Lamc2 (109690249): laminin, gamma 2 [K06246]
Lamc3 (109687632): laminin, gamma 3 [K06247]
109674008: T-cell surface glycoprotein CD1b-like [K06448]
109674010: T-cell surface glycoprotein CD1e, membrane-associated-like [K06448]
109692523: LOW QUALITY PROTEIN: T-cell surface glycoprotein CD1c-like [K06448]
109693876: T-cell surface glycoprotein CD1c-like isoform X1 [K06448]
Cd1d (109694664): antigen-presenting glycoprotein CD1d isoform X1 [K06448]
Itgam (109696521): LOW QUALITY PROTEIN: integrin alpha-M-like [K06461]
Itgb2 (109694990): integrin beta-2 isoform X1 [K06464]
109702039: integrin beta-2-like [K06464]
109677916: uncharacterized protein LOC109677916 [K06856]
Rab5a (109692646): ras-related protein Rab-5A [K07887]
109703335: ras-related protein Rab-5A-like [K07887]
Rab5b (109698573): ras-related protein Rab-5B [K07888]
Rab5c (109695774): ras-related protein Rab-5C [K07889]
Rab7a (109696482): ras-related protein Rab-7a [K07897; EC 3.6.5.2]
Rab7b (109697223): ras-related protein Rab-7b [K07898]
Adcy1 (109694874): LOW QUALITY PROTEIN: adenylate cyclase type 1 [K08041; EC 4.6.1.1]
Cxcl8 (109691927): interleukin-8 [K10030]
Tlr2 (109701180): toll-like receptor 2 [K10159]
Tlr4 (109700701): toll-like receptor 4 isoform X1 [K10160]
Muc2 (109689212): LOW QUALITY PROTEIN: mucin-2 [K10955]
Nos2 (109693015): nitric oxide synthase, inducible [K13241; EC 1.14.13.39]
Prdx1 (109686604): peroxiredoxin-1 [K13279; EC 1.11.1.24]
Tgfb1 (109685632): transforming growth factor beta-1 [K13375]
Tgfb2 (109698650): transforming growth factor beta-2 isoform X1 [K13376]
Tgfb3 (109686152): transforming growth factor beta-3 [K13377]
Serpinb10 (109693400): serpin B [K13963]
109693405: serpin B [K13963]
Serpinb13 (109693754): serpin B [K13963]
Serpinb9 (109695451): serpin B [K13963]
Serpinb6 (109695452): serpin B [K13963]
Prkcb (109683738): protein kinase C beta type [K19662; EC 2.7.11.13]
Prkcg (109693140): protein kinase C gamma type isoform X1 [K19663; EC 2.7.11.13]
Col3a1 (109688590): collagen alpha-1(III) chain [K19720]
